EMBL GEMs Chitinimonas taiwanensis DSM 18899: Starch metabolism
Organism: Chitinimonas taiwanensis DSM 18899
3 reactions and 2 genes.
The model file names no subsystems; reactions are grouped by the subsystem or pathway that their identifiers have in BiGG, VMH, KEGG or MetaCyc, so a group may be only a fragment of its pathway.

- 499 H2O + Starch n=1200 repeat units (300 repeat units amylose, 900 repeat units amylopectin, corresponds to potatoe starch) → 100 D-Glucose + 100 Maltose + 300 Maltotriose in the extracellular space. Starch hydrolysis by alpha-1,4-amylase and alpha-1,6 pullulanase, encoded by WP_072430113.1 and WP_084658180.1.
- 199 H2O + Amylose (n=300 repeat units, alpha-1,4-glc) → 100 D-Glucose + 100 Maltose in the extracellular space. Amylose hydrolysis by alpha-1,4-amylase, encoded by WP_072430113.1.
- 399 H2O + Pullulan (n=1200 repeat units, alpha-1,4 and alph-1,6 bounds) → 400 Maltotriose in the extracellular space. Pullulane hydrolysis by alpha-1,6 pullulanase and ?, encoded by WP_084658180.1.

Genes: WP_072430113.1, WP_084658180.1